Organism: Brassica rapa
Source: MapMan bin assignment (PLAZA 5.0)

Subunit alpha (4):
BraA01t03013Z, BraA07t29113Z, BraA07t31221Z, BraA09t39564Z

Subunit beta (3):
BraA02t06318Z, BraA03t10942Z, BraSC35t45988Z

MapMan bin: Cellular respiration > pyruvate oxidation > mitochondrial pyruvate dehydrogenase complex > component E1 heterodimer
Identifier: 2.2.1.1
Parent bin: Cellular respiration > pyruvate oxidation > mitochondrial pyruvate dehydrogenase complex
Child terms with annotated genes: Cellular respiration > pyruvate oxidation > mitochondrial pyruvate dehydrogenase complex > component E1 heterodimer > subunit alpha (4); Cellular respiration > pyruvate oxidation > mitochondrial pyruvate dehydrogenase complex > component E1 heterodimer > subunit beta (3)
